Organism: Physcomitrium patens
Source: MapMan bin assignment (PLAZA 5.0)

Genes assigned to this bin (3):
- LOC112275224 (inositol-phosphate phosphatase)
- LOC112274227 (inositol monophosphatase 2)
- LOC112295845 (inositol monophosphatase 3)

MapMan bin: Redox homeostasis > ascorbate-based redox regulation > ascorbate metabolism > L-galactose biosynthesis pathway > L-galactose-1-phosphate phosphatase (VTC4)
Identifier: 10.5.6.1.6
Parent bin: Redox homeostasis > ascorbate-based redox regulation > ascorbate metabolism > L-galactose biosynthesis pathway
